A KEGG organism pathway
Organism: Romboutsia ilealis (Prokaryotes > Bacteria > Clostridia > Romboutsia)
Genes are placed on KEGG's reference pathway by orthology. The organism may not use every step.
Only part of this genome's gene assignments is listed here.

Reactions:
* Primary alcohol <=> Aldehyde. Primary alcohol + NAD+ <=> Aldehyde + NADH + H+ (R00623, EC 1.1.1.1). Catalysed by acetaldehyde dehydrogenase / alcohol dehydrogenase: CRIB_2231.

The pathway described above: Fatty acid degradation - Romboutsia ilealis
KEGG pathway ril00071
Class: Metabolism > Lipid metabolism
